Pentose and glucuronate interconversion in Sphingomonas suaedae

Class: Carbohydrate metabolism. Proteins placed by automatic annotation (unreviewed entries).

Member: mannonate dehydratase (EC 4.2.1.8). Genes: FPZ54_11780 (A0A518RGQ5)
  D-mannonate = 2-dehydro-3-deoxy-D-gluconate + H2O [RHEA:20097]
Member: glucuronate isomerase (EC 5.3.1.12). Genes: uxaC (FPZ54_10670, A0A518RG59), uxaC (FPZ54_00475, A0A518RKQ3)
  aldehydo-D-galacturonate = keto-D-tagaturonate [RHEA:27702]
  D-glucuronate = D-fructuronate [RHEA:13049]
